Organism: Corynebacterium urogenitale. Proteins placed by automatic annotation (unreviewed entries).

Sub-pathway: CDP-diacylglycerol from sn-glycerol 3-phosphate
Step 3 of 3: phosphatidate cytidylyltransferase (EC 2.7.7.41). Genes: cdsA (CUROG_06030, A0A5J6ZB49)
  a 1,2-diacyl-sn-glycero-3-phosphate + CTP + H(+) = a CDP-1,2-diacyl-sn-glycerol + diphosphate [RHEA:16229]

Pathway: CDP-diacylglycerol biosynthesis (phospholipid metabolism) in Corynebacterium urogenitale.
